Pathway: Efferocytosis - Penaeus japonicus (kuruma prawn)
KEGG pathway pja04148
Organism: Penaeus japonicus (kuruma prawn) (Eukaryotes > Animals > other Arthropods > Crustaceans)
Projected from a reference pathway through KEGG orthologs, so not all of it need apply to this organism.
Class: Cellular Processes > Transport and catabolism

[Interactions and regulation (reference wiring, genes placed by orthology)]
LOC122244525/LOC122252835/LOC122266857 inhibits ATP8A/LOC122257340.
ATP8A/LOC122257340 binds CDC50.
ATP8A/LOC122257340 changes state to Phosphatidylserine.
122261578 [ANO4]/122260284 [ANO7] changes state to Phosphatidylserine.
Phosphatidylserine binds 122248599 [MFGE8].
122248599 [MFGE8] binds LOC122254579/LOC122262642.
Calr binds LRP1.
LRP1 binds 122261730 [GULP1].
122261730 [GULP1] activates 122267705 [RAC1]/122267860 [RAC1].
122253529 [MEGF10_11] binds 122261730 [GULP1].
Dsor1 phosphorylates rl.
rl indirectly induces expression of 122249372 [PTGS2].
122249372 [PTGS2] indirectly activates Prostaglandin E2.
Prostaglandin E2 activates 122253967 [PTGER4].
122253967 [PTGER4] indirectly activates CrebB.
Crk activates mbc by binding.
mbc activates 122267705 [RAC1]/122267860 [RAC1].
Ced-12 binds mbc.
Rab5 binds Vps8 group (Vps8, Vps11, Vps16A, dor, car, 122257033 [VPS3]).
rl activates LOC122259084.
CaMKII phosphorylates LOC122264590.
LOC122264590 phosphorylates MAPk-Ak2.
S-Adenosyl-L-methionine activates 122253459 [DNMT3].
122253459 [DNMT3] indirectly inhibits 122262430 [DUSP2S].
122262430 [DUSP2S] inhibits rl.
NAD+ activates Sirt1.
Sirt1 activates exd.
Vps11 group (Vps11, Vps16A, dor, car, lt, LOC122264006) binds Rab7.

[Genes]
RFeSP (122260470): ubiquinol-cytochrome c reductase iron-sulfur subunit [K00411; EC 7.1.1.8]
LOC122245953 (122245953): lysosomal acid lipase/cholesteryl ester hydrolase [K01052; EC 3.1.1.13]
LOC122246129 (122246129): lysosomal acid lipase/cholesteryl ester hydrolase [K01052; EC 3.1.1.13]
LOC122249616 (122249616): lysosomal acid lipase/cholesteryl ester hydrolase [K01052; EC 3.1.1.13]
LOC122264106 (122264106): lysosomal acid lipase/cholesteryl ester hydrolase [K01052; EC 3.1.1.13]
LOC122268022 (122268022): lysosomal acid lipase/cholesteryl ester hydrolase [K01052; EC 3.1.1.13]
arg (122245968): arginase [K01476; EC 3.5.3.1]
122264437: ornithine decarboxylase [K01581; EC 4.1.1.17]
LOC122244525 (122244525): caspase 3 [K02187; EC 3.4.22.56]
LOC122252835 (122252835): caspase 3 [K02187; EC 3.4.22.56]
LOC122266857 (122266857): caspase 3 [K02187; EC 3.4.22.56]
122253967: uncharacterized protein LOC122253967 [K04261]
Dsor1 (122257335): mitogen-activated protein kinase kinase 1 [K04368; EC 2.7.12.2]
rl (122250500): mitogen-activated protein kinase 1-like [K04371; EC 2.7.11.24]
122267705: ras-related protein Rac1-like [K04392]
122267860: ras-related C3 botulinum toxin substrate 1 [K04392]
122254193: caspase-8-like [K04397; EC 3.4.22.60]
Crk (122256598): C-crk adapter molecule crk [K04438]
LOC122264590 (122264590): p38 MAP kinase [K04441; EC 2.7.11.24]
MAPk-Ak2 (122262852): mitogen-activated protein kinase-activated protein kinase 2 [K04443; EC 2.7.11.1]
122262430: dual specificity protein phosphatase [K04459; EC 3.1.3.16, 3.1.3.48]
CaMKII (122247899): calcium/calmodulin-dependent protein kinase (CaM kinase) II [K04515; EC 2.7.11.17]
LRP1 (122252838): low-density lipoprotein receptor-related protein 1 (alpha-2-macroglobulin receptor) [K04550]
LOC122265827 (122265827): sphingosine kinase [K04718; EC 2.7.1.91]
122258969: focal adhesion kinase 1 [K05725; EC 2.7.10.2]
CrebB (122259634): cyclic AMP-responsive element-binding protein 1 [K05870]
122264652: ADAM 17-like protease [K06059; EC 3.4.24.86]
LOC122251844 (122251844): lysophospholipase III [K06129; EC 3.1.1.5]
LOC122254579 (122254579): integrin alpha V [K06487]
LOC122262642 (122262642): integrin alpha V [K06487]
122256877: basigin [K06535]
122257958: tyrosine-protein phosphatase non-receptor type 11 [K07293; EC 3.1.3.48]
Glut1 (122246196): glucose transporter type 1-like isoform X1 [K07299]
122266246: solute carrier family 2, facilitated glucose transporter member 1-like [K07299]
Rab14 (122260010): Ras-related protein Rab-14 [K07881]
Rab5 (122246518): Ras-related protein Rab-5B [K07888]
Rab7 (122249195): Ras-related protein Rab-7A [K07897; EC 3.6.5.2]
Calr (122262547): calreticulin [K08057]
122250593: hypoxia-inducible factor 1 alpha [K08268]
whd (122257535): carnitine O-palmitoyltransferase 1, liver isoform-like isoform X1 [K08765; EC 2.3.1.21]
tgo (122253180): aryl hydrocarbon receptor nuclear translocator [K09097]
exd (122261734): pre-B-cell leukemia transcription factor 1 [K09355]
LOC122259084 (122259084): CCAAT/enhancer binding protein (C/EBP), beta [K10048]
Sirt1 (122249075): NAD-dependent protein deacetylase sirtuin-1-like isoform X1 [K11411; EC 2.3.1.286]
122249372: prostaglandin-endoperoxide synthase 2 [K11987; EC 1.14.99.1]
Ced-12 (122249416): engulfment and cell motility protein 1 [K12366]
122242488: serum/glucocorticoid-regulated kinase 1 [K13302; EC 2.7.11.1]
mbc (122262927): dedicator of cytokinesis protein 1 [K13708]
ATP8A (122260140): phospholipid-transporting ATPase [K14802; EC 7.6.2.1]
122261956: 85/88 kDa calcium-independent phospholipase A2-like [K16343; EC 3.1.1.4]
122248599: lactadherin [K17253]
122253459: DNA (cytosine-5)-methyltransferase 3A-like [K17398; EC 2.1.1.37]
122261578: anoctamin-4 [K19499]
122260284: anoctamin-7 [K19501]
122257033: vacuolar protein sorting-associated protein 3 [K20177]
Vps8 (122250748): vacuolar protein sorting-associated protein 8 [K20178]
Vps11 (122262767): vacuolar protein sorting-associated protein 11 [K20179]
Vps16A (122252617): vacuolar protein sorting-associated protein 16 [K20180]
dor (122244574): vacuolar protein sorting-associated protein 18 [K20181]
car (122253446): vacuolar protein sorting-associated protein 33A [K20182]
LOC122264006 (122264006): Vam6/Vps39-like protein vacuolar protein sorting-associated protein 39 [K20183]
lt (122260654): vacuolar protein sorting-associated protein 41 [K20184]
122261730: PTB domain-containing engulfment adapter protein 1 [K23285]
122253529: multiple epidermal growth factor-like domains protein 10/11 [K24068]
LOC122257340 (122257340): phospholipid-transporting ATPase [K26934; EC 7.6.2.1]
CDC50 (122259043): cell cycle control protein 50 [K26935]
